Alanine and Aspartate Metabolism in Martelella endophytica YC6887
Subsystem of EMBL GEMs Martelella endophytica YC6887, a genome-scale metabolic model of Martelella endophytica YC6887. It holds 8 reactions and 13 genes.
The model file names no subsystems; reactions are grouped by the subsystem or pathway that their identifiers have in BiGG, VMH, KEGG or MetaCyc, so a group may be only a fragment of its pathway.

reaction | equation | compartment | EC | gene rule | PMID
Alanine racemase | L-Alanine ⇌ D-Alanine | cytosol | 5.1.1.1 | WP_045685276.1 or WP_082074854.1 | -
D-Amino acid dehydrogenase | D-Alanine + Flavin adenine dinucleotide oxidized + H2O → Flavin adenine dinucleotide reduced + Ammonium + Pyruvate | cytosol | 1.4.99.1 | WP_045680952.1 or WP_045682691.1 | -
L-alanine transaminase | 2-Oxoglutarate + L-Alanine ⇌ L-Glutamate + Pyruvate | cytosol | 2.6.1.2 | WP_045683181.1 | -
Aspartate transaminase | 2-Oxoglutarate + L-Aspartate ⇌ L-Glutamate + Oxaloacetate | cytosol | 2.6.1.1 | WP_045679129.1 or WP_045681821.1 or WP_045683994.1 or WP_045685112.1 | -
E L-alanine-alpha-keto acid aminotransferase | L-Alanine + Oxaloacetate ⇌ L-Aspartate + Pyruvate | cytosol | 2.6.1.12 | WP_045679584.1 | -
Asparagine synthase (glutamine-hydrolysing) | L-Aspartate + ATP + L-Glutamine + H2O → AMP + L-Asparagine + L-Glutamate + H+ + Diphosphate | cytosol | 6.3.5.4 | WP_045680566.1 | -
L-asparaginase | L-Asparagine + H2O → L-Aspartate + Ammonium | cytosol | 3.5.1.38 | WP_045679429.1 | -
L-aspartate oxidase | L-Aspartate + H2O + O2 → Hydrogen peroxide + Ammonium + Oxaloacetate | cytosol | 1.4.3.2 | WP_045679925.1 | -